homocysteine and cysteine interconversion

Organism: Zea mays CML228
Source: MaizeGDB_E2P2_CML228 E2P2 pathway table (computationally predicted pathway/genome database)

Identifier: PWY-801
Synonyms: transsulfuration pathway
Pathway class: Metabolite Interconversion
Linked pathways: L-homocysteine -> L-homocysteine biosynthesis
Evidence in the reference record: computational

Summary (from the reference record of this pathway):
Transsulfuration pathways consist of reactions that allow the interconversion of L-homocysteine and L-cysteine via the intermediary formation of L-cystathionine. In enteric bacteria transsulfuration only occurs from L-cysteine to L-homocysteine. In mammalian cells it only occurs in the opposite direction, from L-homocysteine to L-cysteine. In Saccharomyces cerevisiae, plants, and some archaebacteria both transsulfuration routes exist, catalyzed by two different sets of enzymes [PMID 9409150].

Reactions in order:
1. L-homocysteine + L-serine <=> H2O + L-cystathionine (EC 4.2.1.22; CYSTATHIONINE-BETA-SYNTHASE-RXN)
   enzyme: cystathionine beta-synthase, encoded by Zm00022ab008730
   follows step 4
2. L-cystathionine + H2O => L-cysteine + 2-oxobutanoate + ammonium (EC 4.4.1.1; RXN-15130)
   enzyme: cystathionine gamma-lyase, encoded by Zm00022ab131320, Zm00022ab338240, Zm00022ab338250, Zm00022ab448190, Zm00022ab448200
3. O-succinyl-L-homoserine + L-cysteine <=> L-cystathionine + succinate + H+ (EC 2.5.1.48; O-SUCCHOMOSERLYASE-RXN)
   enzyme: cystathionine gamma-synthase, encoded by Zm00022ab018040, Zm00022ab049400, Zm00022ab049410, Zm00022ab379310, Zm00022ab397160, Zm00022ab453390, Zm00022ab453400
   follows step 1
4. L-cystathionine + H2O => L-homocysteine + pyruvate + ammonium (EC 4.4.1.13; CYSTATHIONINE-BETA-LYASE-RXN)
   no enzyme is linked to this step in the database
   follows step 1

Genes (13): Zm00022ab008730, Zm00022ab131320, Zm00022ab338240, Zm00022ab338250, Zm00022ab448190, Zm00022ab448200, Zm00022ab018040, Zm00022ab049400, Zm00022ab049410, Zm00022ab379310, Zm00022ab397160, Zm00022ab453390, Zm00022ab453400
